# Phosphotransferase system (PTS) - Comamonas piscis
KEGG pathway cpis02060
Organism: Comamonas piscis (Prokaryotes > Bacteria > Betaproteobacteria > Comamonas)
The steps and any description are KEGG's general ones. This genome's genes are matched to them by orthology.
Only part of this genome's gene assignments is listed here.
Class: Environmental Information Processing > Membrane transport

Interactions and regulation (reference wiring, genes placed by orthology):
- Nitrogen is linked to HS961_00075 [ptsN] (relation type not given).

Genes:
- HS961_00075: PTS sugar transporter subunit IIA [K02806; EC 2.7.1.-]
- ptsP (HS961_00640): phosphoenolpyruvate-protein phosphotransferase (PTS system enzyme I) [K08483; EC 2.7.3.9]
